Cell cycle organisation > mitosis and meiosis > chromatin condensation > condensin I/II complex > component CAP-E2/SMC2
Phyllostachys edulis, MapMan bin assignment (PLAZA 5.0)

Identifier: 13.3.1.1.2
Parent bin: Cell cycle organisation > mitosis and meiosis > chromatin condensation > condensin I/II complex

Genes assigned to this bin (2):
- PH02Gene13613
- PH02Gene09449
